Redox homeostasis > ascorbate-based redox regulation > glutathione reductase (GR)
Arabidopsis thaliana, MapMan bin assignment (PLAZA 5.0)

Identifier: 10.5.4
Parent bin: Redox homeostasis > ascorbate-based redox regulation

Genes assigned to this bin (2):
- GR (glutathione reductase)
- GR1
